Purine biosynthesis in Marivivens JLT3646

Genome GCF_001908835.1 (Alphaproteobacteria); 17 of 20 orthologous groups present.

- PurF, Glutamine phosphoribosylpyrophosphate amidotransferase (COG0034; EC 2.4.2.14): BSK21_RS04855 (WP_067549126.1, 483 aa)
  5-phospho-beta-D-ribosylamine + L-glutamate + diphosphate = 5-phospho-alpha-D-ribose 1-diphosphate + L-glutamine + H2O
- PurD, Phosphoribosylamine-glycine ligase (COG0151; EC 6.3.4.13): BSK21_RS09895 (WP_067551062.1, 420 aa)
  5-phospho-beta-D-ribosylamine + glycine + ATP = N(1)-(5-phospho-beta-D-ribosyl)glycinamide + ADP + phosphate + H(+)
- PurN, Folate-dependent phosphoribosylglycinamide formyltransferase (COG0299; EC 2.1.2.2): BSK21_RS07060 (WP_067546534.1, 183 aa)
  N(1)-(5-phospho-beta-D-ribosyl)glycinamide + (6R)-10-formyltetrahydrofolate = N(2)-formyl-N(1)-(5-phospho-beta-D-ribosyl)glycinamide + (6S)-5,6,7,8-tetrahydrofolate + H(+)
- PurU, Formyltetrahydrofolate hydrolase (COG0788; EC 3.5.1.10): BSK21_RS02930 (WP_067550526.1, 294 aa)
  (6R)-10-formyltetrahydrofolate + H2O = (6S)-5,6,7,8-tetrahydrofolate + formate + H(+)
- PurL1, Phosphoribosylformylglycinamidine (FGAM) synthase, synthetase domain (COG0046; EC 6.3.5.3): BSK21_RS07565 (WP_067545556.1, 719 aa)
  N(2)-formyl-N(1)-(5-phospho-beta-D-ribosyl)glycinamide + L-glutamine + ATP + H2O = 2-formamido-N(1)-(5-O-phospho-beta-D-ribosyl)acetamidine + L-glutamate + ADP + phosphate + H(+)
- PurL2, Phosphoribosylformylglycinamidine (FGAM) synthase, glutamine amidotransferase domain (COG0047; EC 6.3.5.3): BSK21_RS07225 (WP_067545377.1, 221 aa)
  N(2)-formyl-N(1)-(5-phospho-beta-D-ribosyl)glycinamide + L-glutamine + ATP + H2O = 2-formamido-N(1)-(5-O-phospho-beta-D-ribosyl)acetamidine + L-glutamate + ADP + phosphate + H(+)
- PurS, Phosphoribosylformylglycinamidine (FGAM) synthase, PurS subunit (COG1828; EC 6.3.5.3): BSK21_RS07230 (WP_067545380.1, 76 aa)
  N(2)-formyl-N(1)-(5-phospho-beta-D-ribosyl)glycinamide + L-glutamine + ATP + H2O = 2-formamido-N(1)-(5-O-phospho-beta-D-ribosyl)acetamidine + L-glutamate + ADP + phosphate + H(+)
- PurM, Phosphoribosylaminoimidazole (AIR) synthetase (COG0150; EC 6.3.3.1): BSK21_RS07065 (WP_067545289.1, 347 aa)
  2-formamido-N(1)-(5-O-phospho-beta-D-ribosyl)acetamidine + ATP = 5-amino-1-(5-phospho-beta-D-ribosyl)imidazole + ADP + phosphate + H(+)
- PurK, Phosphoribosylaminoimidazole carboxylase (NCAIR synthetase) (COG0026; EC 6.3.4.18): BSK21_RS08970 (WP_074039003.1, 358 aa)
  5-amino-1-(5-phospho-beta-D-ribosyl)imidazole + hydrogencarbonate + ATP = 5-carboxyamino-1-(5-phospho-D-ribosyl)imidazole + ADP + phosphate + 2 H(+)
- PurE, Phosphoribosylcarboxyaminoimidazole (NCAIR) mutase (COG0041; EC 5.4.99.18): BSK21_RS08965 (WP_067546314.1, 162 aa)
  5-carboxyamino-1-(5-phospho-D-ribosyl)imidazole + H(+) = 5-amino-1-(5-phospho-D-ribosyl)imidazole-4-carboxylate
- PurC, Phosphoribosylaminoimidazole-succinocarboxamide (SAICAR) synthase (COG0152; EC 6.3.2.6): BSK21_RS07235 (WP_067545383.1, 253 aa)
  5-amino-1-(5-phospho-D-ribosyl)imidazole-4-carboxylate + L-aspartate + ATP = (2S)-2-[5-amino-1-(5-phospho-beta-D-ribosyl)imidazole-4-carboxamido]succinate + ADP + phosphate + 2 H(+)
- PurB, Adenylosuccinate lyase (COG0015; EC 4.3.2.2): BSK21_RS00735 (WP_067547967.1, 351 aa), BSK21_RS07865 (WP_067545710.1, 434 aa), BSK21_RS12245 (WP_067550820.1, 239 aa)
  (1) N(6)-(1,2-dicarboxyethyl)-AMP = fumarate + AMP. (2) (2S)-2-[5-amino-1-(5-phospho-beta-D-ribosyl)imidazole-4-carboxamido]succinate = 5-amino-1-(5-phospho-beta-D-ribosyl)imidazole-4-carboxamide + fumarate
- PurH, Phosphoribosylaminoimidazolecarboxamide formyltransferase (AICAR transformylase) (COG0138; EC 2.1.2.3): BSK21_RS00125 (WP_067552281.1, 529 aa)
  (6R)-10-formyltetrahydrofolate + 5-amino-1-(5-phospho-beta-D-ribosyl)imidazole-4-carboxamide = 5-formamido-1-(5-phospho-D-ribosyl)imidazole-4-carboxamide + (6S)-5,6,7,8-tetrahydrofolate
- PurA, Adenylosuccinate synthase (COG0104; EC 6.3.4.4): BSK21_RS02740 (WP_067549976.1, 431 aa)
  IMP + L-aspartate + GTP = N(6)-(1,2-dicarboxyethyl)-AMP + GDP + phosphate + 2 H(+)
- GuaB, IMP dehydrogenase/GMP reductase (COG0516; EC 1.1.1.205): BSK21_RS06900 (WP_067545200.1, 481 aa)
  IMP + NAD(+) + H2O = XMP + NADH + H(+)
- GuaA1, GMP synthase, glutamine amidotransferase domain (COG0518; EC 6.3.5.2): BSK21_RS02690 (WP_067549994.1, 228 aa), BSK21_RS06665 (WP_067545083.1, 519 aa)
  XMP + L-glutamine + ATP + H2O = GMP + L-glutamate + AMP + diphosphate + 2 H(+)
- GuaA2, GMP synthase, PP-ATPase domain/subunit (COG0519; EC 6.3.5.2): BSK21_RS06665 (WP_067545083.1, 519 aa)
  XMP + L-glutamine + ATP + H2O = GMP + L-glutamate + AMP + diphosphate + 2 H(+)
Not found in this genome: PurT (COG0027), PurP (COG1759), PurO (COG3363)
